A KEGG organism pathway
Organism: Paracoccus saliphilus (Prokaryotes > Bacteria > Alphaproteobacteria > Paracoccus)
Genes are placed on KEGG's reference pathway by orthology. The organism may not use every step.

Reaction sequence 1:
1. alpha-D-Glucose => alpha-D-Glucose 6-phosphate. ATP + alpha-D-Glucose <=> ADP + alpha-D-Glucose 6-phosphate (R01786, EC 2.7.1.2). Catalysed by glucokinase: JHX88_00185.
2. alpha-D-Glucose 6-phosphate <=> D-Fructose 6-phosphate (R13199, EC 5.3.1.9). Catalysed by glucose-6-phosphate isomerase: pgi (JHX88_10235).
3. D-Fructose 6-phosphate => D-Fructose 1,6-bisphosphate. ATP + D-Fructose 6-phosphate <=> ADP + D-Fructose 1,6-bisphosphate (R00756, EC 2.7.1.11). Catalysed by 6-phosphofructokinase 2: JHX88_19180.
4. D-Fructose 1,6-bisphosphate <=> Glycerone phosphate + D-Glyceraldehyde 3-phosphate (R01068, EC 4.1.2.13). Catalysed by fructose-bisphosphate aldolase, class II: JHX88_17220; fructose-bisphosphate aldolase, class I: JHX88_13610.
5. Glycerone phosphate <=> D-Glyceraldehyde 3-phosphate. D-Glyceraldehyde 3-phosphate <=> Glycerone phosphate (R01015, EC 5.3.1.1). Catalysed by triosephosphate isomerase (TIM): JHX88_04655.
6. D-Glyceraldehyde 3-phosphate <=> 3-Phospho-D-glyceroyl phosphate. D-Glyceraldehyde 3-phosphate + Orthophosphate + NAD+ <=> 3-Phospho-D-glyceroyl phosphate + NADH + H+ (R01061, EC 1.2.1.12). Catalysed by glyceraldehyde 3-phosphate dehydrogenase (phosphorylating): gap (JHX88_04340).
7. 3-Phospho-D-glyceroyl phosphate <=> 3-Phospho-D-glycerate. ATP + 3-Phospho-D-glycerate <=> ADP + 3-Phospho-D-glyceroyl phosphate (R01512, EC 2.7.2.3). Catalysed by phosphoglycerate kinase: JHX88_13615.
8. 3-Phospho-D-glycerate <=> 2-Phospho-D-glycerate. 2-Phospho-D-glycerate <=> 3-Phospho-D-glycerate (R01518, EC 5.4.2.12). Catalysed by 2,3-bisphosphoglycerate-independent phosphoglycerate mutase: JHX88_06750.
9. 2-Phospho-D-glycerate <=> Phosphoenolpyruvate. 2-Phospho-D-glycerate <=> Phosphoenolpyruvate + H2O (R00658, EC 4.2.1.11). Catalysed by enolase 1/2/3: eno (JHX88_08710).
10. Phosphoenolpyruvate => Pyruvate. ATP + Pyruvate <=> ADP + Phosphoenolpyruvate (R00200, EC 2.7.1.40). Catalysed by pyruvate kinase: pyk (JHX88_01755).

Reaction sequence 2:
1. Oxaloacetate => Phosphoenolpyruvate. ATP + Oxaloacetate <=> ADP + Phosphoenolpyruvate + CO2 (R00341, EC 4.1.1.49). Catalysed by phosphoenolpyruvate carboxykinase (ATP): JHX88_18740.
2. Phosphoenolpyruvate <=> 2-Phospho-D-glycerate. Reaction R00658 (eno), as in step 9 of reaction sequence 1.
3. 2-Phospho-D-glycerate <=> 3-Phospho-D-glycerate. Reaction R01518 (JHX88_06750), as in step 8 of reaction sequence 1.
4. 3-Phospho-D-glycerate <=> 3-Phospho-D-glyceroyl phosphate. Reaction R01512 (JHX88_13615), as in step 7 of reaction sequence 1.
5. 3-Phospho-D-glyceroyl phosphate <=> D-Glyceraldehyde 3-phosphate. Reaction R01061 (gap), as in step 6 of reaction sequence 1.
6. D-Glyceraldehyde 3-phosphate <=> Glycerone phosphate. Reaction R01015 (JHX88_04655), as in step 5 of reaction sequence 1.
7. Glycerone phosphate + D-Glyceraldehyde 3-phosphate <=> D-Fructose 1,6-bisphosphate. Reaction R01068 (JHX88_17220, JHX88_13610), as in step 4 of reaction sequence 1.
8. D-Fructose 1,6-bisphosphate => D-Fructose 6-phosphate. D-Fructose 1,6-bisphosphate + H2O <=> D-Fructose 6-phosphate + Orthophosphate (R00762, EC 3.1.3.11). Catalysed by fructose-1,6-bisphosphatase I: JHX88_17225; fructose-1,6-bisphosphatase II / sedoheptulose-1,7-bisphosphatase: glpX (JHX88_12620).

Reaction sequence 3:
1. Pyruvate + Thiamin diphosphate => 2-(alpha-Hydroxyethyl)thiamine diphosphate. Pyruvate + Thiamin diphosphate <=> 2-(alpha-Hydroxyethyl)thiamine diphosphate + CO2 (R00014, EC 1.2.4.1). Catalysed by pyruvate dehydrogenase E1 component subunit alpha: pdhA (JHX88_04360); pyruvate dehydrogenase E1 component subunit beta: JHX88_04355; pyruvate dehydrogenase E1 component: mdeB (JHX88_10855), JHX88_21850.
2. 2-(alpha-Hydroxyethyl)thiamine diphosphate + Enzyme N6-(lipoyl)lysine <=> [Dihydrolipoyllysine-residue acetyltransferase] S-acetyldihydrolipoyllysine + Thiamin diphosphate (R03270, EC 1.2.4.1). Catalysed by pyruvate dehydrogenase E1 component subunit alpha: pdhA; pyruvate dehydrogenase E1 component subunit beta: JHX88_04355; pyruvate dehydrogenase E1 component: mdeB, JHX88_21850.
3. [Dihydrolipoyllysine-residue acetyltransferase] S-acetyldihydrolipoyllysine <=> Acetyl-CoA + Enzyme N6-(dihydrolipoyl)lysine. Acetyl-CoA + Enzyme N6-(dihydrolipoyl)lysine <=> CoA + [Dihydrolipoyllysine-residue acetyltransferase] S-acetyldihydrolipoyllysine (R02569, EC 2.3.1.12). Catalysed by pyruvate dehydrogenase E2 component (dihydrolipoyllysine-residue acetyltransferase): JHX88_04350, JHX88_10850.
* Alternative to steps 1-3: Pyruvate => Acetyl-CoA. Pyruvate + CoA + NAD+ <=> Acetyl-CoA + CO2 + NADH + H+ (R00209, EC 1.2.1.104). Catalysed by pyruvate dehydrogenase E1 component subunit alpha: pdhA; pyruvate dehydrogenase E1 component subunit beta: JHX88_04355; pyruvate dehydrogenase E1 component: mdeB, JHX88_21850; dihydrolipoyl dehydrogenase: lpdA (JHX88_10845), lpdA (JHX88_13600), lpdA (JHX88_14170); pyruvate dehydrogenase E2 component (dihydrolipoyllysine-residue acetyltransferase): JHX88_04350, JHX88_10850.
4. Enzyme N6-(dihydrolipoyl)lysine <=> Enzyme N6-(lipoyl)lysine. Enzyme N6-(dihydrolipoyl)lysine + NAD+ <=> Enzyme N6-(lipoyl)lysine + NADH + H+ (R07618, EC 1.8.1.4). Catalysed by dihydrolipoyl dehydrogenase: lpdA.

Further reactions:
* alpha-D-Glucose <=> beta-D-Glucose (R01602, EC 5.1.3.3). Catalysed by aldose 1-epimerase: JHX88_03705, JHX88_10720.
* beta-D-Glucose => beta-D-Glucose 6-phosphate. ATP + beta-D-Glucose <=> ADP + beta-D-Glucose 6-phosphate (R01600, EC 2.7.1.2). Catalysed by glucokinase: JHX88_00185.
* alpha-D-Glucose 6-phosphate <=> beta-D-Glucose 6-phosphate (R02739, EC 5.3.1.9). Catalysed by glucose-6-phosphate isomerase: pgi.
* alpha-D-Glucose 6-phosphate <=> beta-D-Fructose 6-phosphate (R02740, EC 5.3.1.9). Catalysed by glucose-6-phosphate isomerase: pgi.
* Pyruvate <=> Phosphoenolpyruvate. ATP + Pyruvate + Orthophosphate <=> AMP + Phosphoenolpyruvate + Diphosphate (R00206, EC 2.7.9.1). Catalysed by pyruvate, orthophosphate dikinase: JHX88_13630.
* Acetyl-CoA => Acetate. ATP + Acetate + CoA <=> ADP + Acetyl-CoA + Orthophosphate (R00229, EC 6.2.1.13). Catalysed by acetate---CoA ligase (ADP-forming): JHX88_12900.
* Acetate => Acetyl-CoA. ATP + Acetate + CoA <=> AMP + Diphosphate + Acetyl-CoA (R00235, EC 6.2.1.1). Catalysed by acetyl-CoA synthetase: JHX88_06265, acs (JHX88_13255).
* Acetaldehyde <=> Acetate. Acetaldehyde + NAD+ + H2O <=> Acetate + NADH + H+ (R00710, EC 1.2.1.3). Catalysed by aldehyde dehydrogenase (NAD+): JHX88_04750, JHX88_13840, JHX88_17315, JHX88_18995, JHX88_19580.
* Acetaldehyde <=> Acetate. Acetaldehyde + NADP+ + H2O <=> Acetate + NADPH + H+ (R00711, EC 1.2.1.-). Catalysed by aldehyde dehydrogenase: JHX88_00930.
* Ethanol <=> Acetaldehyde. Ethanol + NAD+ <=> Acetaldehyde + NADH + H+ (R00754, EC 1.1.1.1). Catalysed by S-(hydroxymethyl)glutathione dehydrogenase / alcohol dehydrogenase: JHX88_20890.

The pathway described above: Glycolysis / Gluconeogenesis - Paracoccus saliphilus
KEGG pathway psap00010
Class: Metabolism > Carbohydrate metabolism

Modules complete in this genome:
* Glycolysis, core module involving three-carbon compounds (M00002)
* Gluconeogenesis, oxaloacetate => fructose-6P (M00003)
* Glycolysis (Embden-Meyerhof pathway), glucose => pyruvate (M00001)
* Pyruvate oxidation, pyruvate => acetyl-CoA (M00307)
